Clusters of the STRING functional association network
Organism: Nelumbo nucifera
Each line gives the genes, then the name.

LOC104586949, LOC104587562, LOC104587396, LOC104593108, LOC104594344, LOC104600719, LOC104603338, LOC104603043, LOC104603688, LOC104603975, LOC104604329 -> HMGB9-like, ARID/BRIGHT DNA binding domain, and Histone deacetylase activity
LOC104587562, LOC104587396, LOC104600719, LOC104603688, LOC104603975 -> Mixed, incl. Zinc finger, CCCH-type, TRM13, and Histone H3
LOC104586951, LOC104591476, LOC104594807, LOC104596135, LOC104601400, LOC104599130, LOC104602664, LOC104609060, LOC104607425, LOC104609048, LOC104600748 -> Histone deacetylase domain, and Histone H3 deacetylation
LOC104586951, LOC104594807, LOC104602664, LOC104607425, LOC104600748 -> Histone H3 deacetylation, and Histone deacetylase domain
LOC104591476, LOC104596135, LOC104599130, LOC104609060, LOC104609048 -> Mixed, incl. Sin3, C-terminal, and Pathogenesis-related homeodomain protein, PHD finger
LOC104588406, LOC104590214, LOC104607805, LOC104612416, LOC104613356 -> High mobility group protein HMGB, plant, and Histone 2A
LOC104585998, LOC104586108, LOC104586042, LOC104588000, LOC104587055, LOC104589310, LOC104587561, LOC104589700, LOC104589782, LOC104586109, LOC104592404, LOC104591710, LOC104589302, LOC104589351, LOC104594699, LOC104595013, LOC104592893, LOC104598790, LOC104595894, LOC104596019, LOC104600031, LOC104599217, LOC104597160, LOC104601253, LOC104601279, LOC104597720, LOC104600869, LOC104602758, LOC104599561, LOC104600020, LOC104604805, LOC104605066, LOC104605631, LOC104604975, LOC104606265, LOC104607100, LOC104603771, LOC104607468, LOC104604303, LOC104607296, LOC104608737, LOC104607850, LOC104605793, LOC104606027, LOC104610636, LOC104610054, LOC104612568, LOC104609585, LOC104611301, LOC104611825, LOC104612019, LOC104612566, LOC104613449, LOC104590428, LOC104595051 -> Mixed, incl. INO80-type complex, and SNF2, N-terminal
LOC104585998, LOC104586108, LOC104586042, LOC104588000, LOC104587055, LOC104589310, LOC104587561, LOC104589700, LOC104589782, LOC104586109, LOC104592404, LOC104591710, LOC104589302, LOC104589351, LOC104594699, LOC104595013, LOC104592893, LOC104595894, LOC104600031, LOC104599217, LOC104597160, LOC104601253, LOC104601279, LOC104597720, LOC104600869, LOC104599561, LOC104600020, LOC104604805, LOC104605066, LOC104605631, LOC104604975, LOC104606265, LOC104607100, LOC104603771, LOC104607468, LOC104604303, LOC104607296, LOC104608737, LOC104607850, LOC104605793, LOC104610054, LOC104612568, LOC104609585, LOC104611825, LOC104612019, LOC104612566, LOC104613449, LOC104590428, LOC104595051 -> Mixed, incl. INO80-type complex, and NuA4 histone acetyltransferase complex
LOC104586042, LOC104589782, LOC104592404, LOC104594699, LOC104595013, LOC104592893, LOC104599217, LOC104597160, LOC104601253, LOC104601279, LOC104599561, LOC104600020, LOC104604805, LOC104605066, LOC104605631, LOC104606265, LOC104603771, LOC104604303, LOC104607850, LOC104610054, LOC104612568, LOC104612019, LOC104612566, LOC104613449, LOC104595051 -> Mixed, incl. Ino80 complex, and High mobility group protein HMGB, plant
LOC104586042, LOC104592404, LOC104594699, LOC104595013, LOC104592893, LOC104599217, LOC104597160, LOC104599561, LOC104600020, LOC104604805, LOC104605066, LOC104605631, LOC104606265, LOC104603771, LOC104604303, LOC104607850, LOC104610054, LOC104612568, LOC104612019, LOC104613449 -> Mixed, incl. Ino80 complex, and High mobility group protein HMGB, plant
LOC104586042, LOC104592404, LOC104594699, LOC104592893, LOC104599217, LOC104597160, LOC104599561, LOC104600020, LOC104605066, LOC104605631, LOC104606265, LOC104604303, LOC104607850, LOC104610054, LOC104613449 -> Ino80 complex, and Annealing activity
LOC104592404, LOC104592893, LOC104599217, LOC104597160, LOC104599561, LOC104605066, LOC104606265, LOC104604303, LOC104610054, LOC104613449 -> Ino80 complex, and Actin
LOC104592893, LOC104597160, LOC104599561, LOC104604303, LOC104610054 -> Actin, and Vps72/YL1, C-terminal
LOC104586108, LOC104587055, LOC104589310, LOC104587561, LOC104589700, LOC104586109, LOC104591710, LOC104589302, LOC104589351, LOC104595894, LOC104600031, LOC104597720, LOC104600869, LOC104607100, LOC104607468, LOC104607296, LOC104608737, LOC104605793, LOC104609585, LOC104590428 -> NuA4 histone acetyltransferase complex, and RNA binding activity-knot of a chromodomain
LOC104586108, LOC104587055, LOC104589310, LOC104586109, LOC104591710, LOC104589351, LOC104595894, LOC104607100, LOC104608737, LOC104609585 -> Swr1 complex, and Protein gravitropic in the light 1-like
LOC104587055, LOC104589310, LOC104586109, LOC104591710, LOC104608737 -> Swr1 complex
LOC104587561, LOC104589700, LOC104589302, LOC104600031, LOC104597720, LOC104600869, LOC104607468, LOC104607296, LOC104605793, LOC104590428 -> Enhancer of polycomb-like, and RNA binding activity-knot of a chromodomain
LOC104589302, LOC104597720, LOC104600869, LOC104607468, LOC104590428 -> Enhancer of polycomb-like, and YEATS family
LOC104598790, LOC104596019, LOC104602758, LOC104606027, LOC104610636, LOC104611301 -> Mixed, incl. Regulation of miRNA maturation, and Bromodomain
LOC104585719, LOC104586145, LOC104590870, LOC104589056, LOC104590871, LOC104601781, LOC104600897, LOC104599416, LOC104603881, LOC104604030, LOC104605848, LOC104601884, LOC104605765, LOC104602396, LOC104606629, LOC104604784, LOC104607918, LOC104610158, LOC104606682, LOC104609445, LOC104612622, LOC104605856 -> Mixed, incl. Calcium-binding protein KIC/PBP1/KRP1, and Transcription-coupled nucleotide-excision repair
LOC104585719, LOC104586145, LOC104589056, LOC104590871, LOC104601781, LOC104603881, LOC104607918, LOC104610158, LOC104606682, LOC104609445 -> Mixed, incl. Calcium-binding protein KIC/PBP1/KRP1, and Nucleotide-excision repair complex
LOC104589056, LOC104601781, LOC104603881, LOC104607918, LOC104609445 -> Nucleotide-excision repair complex, and Regulation of DNA damage checkpoint
LOC104599416, LOC104601884, LOC104602396, LOC104606629, LOC104612622, LOC104605856 -> Mixed, incl. Protein DEK, and Transposition
LOC104586905, LOC104587275, LOC104586954, LOC104588964, LOC104588397, LOC104590170, LOC104592902, LOC104592817, LOC104592187, LOC104592186, LOC104595716, LOC104595187, LOC104601887, LOC104604926, LOC104612536, LOC104613294, LOC104606688 -> Mixed, incl. Sulfite exporter TauE/SafE, and Protein DEK
LOC104587275, LOC104588964, LOC104590170, LOC104595716, LOC104601887, LOC104604926, LOC104606688 -> Sulfite exporter TauE/SafE, and Domain in different transcription and chromosome remodeling factors
LOC104586905, LOC104588397, LOC104592902, LOC104592187, LOC104595187, LOC104613294 -> Mixed, incl. Sulfite exporter TauE/SafE, and Det1 complexing ubiquitin ligase
LOC104587361, LOC104586887, LOC104592825, LOC104603162, LOC104604537 -> ACT domain-containing protein ACR1-12
LOC104585574, LOC104588404, LOC104589350, LOC104590047, LOC104586000, LOC104589662, LOC104591182, LOC104592824, LOC104589663, LOC104593600, LOC104594174, LOC104594320, LOC104591295, LOC104591129, LOC104595723, LOC104596478, LOC104592908, LOC104593788, LOC104595881, LOC104599838, LOC104600162, LOC104603830, LOC104605796, LOC104606341, LOC104605676, LOC104606552, LOC104606770, LOC104606869, LOC104607719, LOC104608902, LOC104608949, LOC104608900, LOC104609580, LOC104608899, LOC104610290, LOC104606859, LOC104609423, LOC104611299, LOC104611717, LOC104611167, LOC104608901, LOC104609236, LOC104611668, LOC104613463, LOC104613488, LOC104610096, LOC104613462, LOC104611405, LOC104612220, LOC104613460, LOC104613464, LOC104613461, LOC104593534, LOC104597876, LOC104601935, LOC104603893, LOC104608903 -> Mixed, incl. Glycoside hydrolase family 17, plant, and SWIB domain
LOC104585574, LOC104588404, LOC104589350, LOC104590047, LOC104586000, LOC104589662, LOC104591182, LOC104592824, LOC104589663, LOC104594174, LOC104594320, LOC104591295, LOC104591129, LOC104595723, LOC104596478, LOC104592908, LOC104593788, LOC104595881, LOC104599838, LOC104600162, LOC104603830, LOC104605796, LOC104606341, LOC104606552, LOC104606770, LOC104606869, LOC104607719, LOC104608902, LOC104608949, LOC104608900, LOC104609580, LOC104608899, LOC104610290, LOC104606859, LOC104609423, LOC104611299, LOC104611717, LOC104611167, LOC104608901, LOC104609236, LOC104611668, LOC104613463, LOC104610096, LOC104611405, LOC104612220, LOC104613460, LOC104613464, LOC104593534, LOC104597876, LOC104601935, LOC104603893, LOC104608903 -> Mixed, incl. Glycoside hydrolase family 17, plant, and SWIB domain
LOC104585574, LOC104588404, LOC104589350, LOC104590047, LOC104586000, LOC104591182, LOC104592824, LOC104589663, LOC104594174, LOC104594320, LOC104591295, LOC104591129, LOC104595723, LOC104596478, LOC104592908, LOC104593788, LOC104595881, LOC104599838, LOC104600162, LOC104603830, LOC104605796, LOC104606341, LOC104606552, LOC104606770, LOC104606869, LOC104607719, LOC104608902, LOC104608949, LOC104608900, LOC104609580, LOC104608899, LOC104610290, LOC104606859, LOC104609423, LOC104611717, LOC104611167, LOC104608901, LOC104611668, LOC104613463, LOC104611405, LOC104612220, LOC104613460, LOC104613464, LOC104593534, LOC104597876, LOC104601935, LOC104603893 -> Mixed, incl. SWIB domain, and Glycoside hydrolase family 17, plant
LOC104585574, LOC104588404, LOC104589350, LOC104590047, LOC104586000, LOC104591182, LOC104592824, LOC104589663, LOC104594174, LOC104594320, LOC104591295, LOC104595723, LOC104596478, LOC104592908, LOC104593788, LOC104595881, LOC104599838, LOC104600162, LOC104603830, LOC104605796, LOC104606341, LOC104606552, LOC104606770, LOC104606869, LOC104607719, LOC104608902, LOC104608949, LOC104609580, LOC104608899, LOC104610290, LOC104606859, LOC104609423, LOC104611167, LOC104611668, LOC104613463, LOC104611405, LOC104612220, LOC104613464, LOC104593534, LOC104597876, LOC104601935, LOC104603893 -> Mixed, incl. SWIB domain, and SMARCC, C-terminal
LOC104585574, LOC104588404, LOC104589350, LOC104590047, LOC104586000, LOC104591182, LOC104592824, LOC104594174, LOC104594320, LOC104591295, LOC104595723, LOC104596478, LOC104592908, LOC104595881, LOC104599838, LOC104600162, LOC104605796, LOC104606341, LOC104606552, LOC104606770, LOC104606869, LOC104607719, LOC104608902, LOC104609580, LOC104610290, LOC104606859, LOC104609423, LOC104611167, LOC104611668, LOC104613463, LOC104611405, LOC104612220, LOC104613464, LOC104593534, LOC104597876, LOC104601935, LOC104603893 -> Mixed, incl. SWIB domain, and SMARCC, C-terminal
LOC104585574, LOC104588404, LOC104589350, LOC104586000, LOC104591182, LOC104592824, LOC104594174, LOC104594320, LOC104591295, LOC104595723, LOC104596478, LOC104592908, LOC104595881, LOC104599838, LOC104600162, LOC104605796, LOC104606341, LOC104606552, LOC104606770, LOC104607719, LOC104608902, LOC104609580, LOC104610290, LOC104606859, LOC104609423, LOC104611167, LOC104611668, LOC104613463, LOC104611405, LOC104612220, LOC104597876, LOC104601935 -> Mixed, incl. SWIB domain, and SMARCC, C-terminal
LOC104585574, LOC104588404, LOC104589350, LOC104586000, LOC104591182, LOC104592824, LOC104594174, LOC104591295, LOC104595723, LOC104596478, LOC104592908, LOC104595881, LOC104599838, LOC104600162, LOC104605796, LOC104606552, LOC104606770, LOC104607719, LOC104609580, LOC104610290, LOC104606859, LOC104609423, LOC104611668, LOC104611405, LOC104612220, LOC104597876, LOC104601935 -> Mixed, incl. SWIB domain, and SMARCC, C-terminal
LOC104585574, LOC104588404, LOC104586000, LOC104591182, LOC104592824, LOC104594174, LOC104591295, LOC104595723, LOC104596478, LOC104592908, LOC104595881, LOC104599838, LOC104605796, LOC104606552, LOC104606770, LOC104609580, LOC104610290, LOC104606859, LOC104609423, LOC104612220, LOC104597876, LOC104601935 -> Mixed, incl. SWIB domain, and SMARCC, C-terminal
LOC104585574, LOC104588404, LOC104586000, LOC104591182, LOC104592824, LOC104594174, LOC104591295, LOC104595723, LOC104592908, LOC104599838, LOC104605796, LOC104606552, LOC104606770, LOC104609580, LOC104606859, LOC104609423, LOC104597876 -> SWI/SNF complex, and SWIB domain
LOC104585574, LOC104588404, LOC104586000, LOC104592824, LOC104595723, LOC104592908, LOC104599838, LOC104605796, LOC104609580, LOC104606859, LOC104609423, LOC104597876 -> SWI/SNF complex, and HMGB9-like, ARID/BRIGHT DNA binding domain
LOC104588404, LOC104595723, LOC104609580, LOC104606859, LOC104597876 -> SMARCC, C-terminal, and SWI/SNF complex
LOC104587165, LOC104587418, LOC104586741, LOC104586911, LOC104587355, LOC104587142, LOC104585821, LOC104589430, LOC104585944, LOC104586825, LOC104589806, LOC104587771, LOC104592457, LOC104589274, LOC104589742, LOC104593946, LOC104594463, LOC104593641, LOC104593753, LOC104597018, LOC104597147, LOC104597389, LOC104595407, LOC104595627, LOC104597963, LOC104595515, LOC104596492, LOC104596571, LOC104599999, LOC104600580, LOC104596707, LOC104597171, LOC104600276, LOC104600800, LOC104599505, LOC104600000, LOC104604309, LOC104601039, LOC104605091, LOC104601298, LOC104603134, LOC104608424, LOC104608426, LOC104607625, LOC104608975, LOC104609542, LOC104610226, LOC104610372, LOC104610696, LOC104610536, LOC104610581, LOC104611246, LOC104612705, LOC104586809, LOC104592330, LOC104600388, LOC104607763, LOC104609471 -> RNA Polymerase II Transcription Elongation, and Transcription elongation factor 1
LOC104587165, LOC104587418, LOC104586741, LOC104586911, LOC104587355, LOC104587142, LOC104585821, LOC104589430, LOC104585944, LOC104586825, LOC104589806, LOC104592457, LOC104589274, LOC104589742, LOC104593946, LOC104594463, LOC104593641, LOC104593753, LOC104597018, LOC104597147, LOC104597389, LOC104595407, LOC104597963, LOC104595515, LOC104596571, LOC104599999, LOC104600580, LOC104597171, LOC104600276, LOC104600800, LOC104599505, LOC104600000, LOC104604309, LOC104601039, LOC104605091, LOC104601298, LOC104603134, LOC104608426, LOC104607625, LOC104608975, LOC104609542, LOC104610226, LOC104610372, LOC104610696, LOC104610536, LOC104611246, LOC104612705, LOC104586809, LOC104592330, LOC104607763, LOC104609471 -> RNA Polymerase II Transcription Elongation, and Transcription elongation factor 1
